Selenocompound metabolism in unclassified Tyzzerella (metagenomic species pangenome msp_0767)
Subsystem of Gut microbiome atlas model msp_0767, a genome-scale metabolic model of unclassified Tyzzerella (metagenomic species pangenome msp_0767). It holds 7 reactions.
The model file names no subsystems; reactions are grouped by the subsystem or pathway that their identifiers have in BiGG, VMH, KEGG or MetaCyc, so a group may be only a fragment of its pathway.

reaction | equation | compartment | EC | gene rule | PMID
rxn03263: Selenomethionine methanethiol-lyase (deaminating) | H2O + Selenomethionine <=> NH3 + 2-Oxobutyrate + Methaneselenol | cytosol | 4.4.1.11 | - | -
rxn03373: ATP:sulfate adenylyltransferase | ATP + Selenate <=> PPi + Adenylylselenate | cytosol | 2.7.7.4 | - | -
rxn03383: O-Succinyl-L-homoserine succinate-lyase (adding cysteine) | Selenocysteine + O-Succinylhomoserine <=> Succinate + H+ + Selenocystathionine | cytosol | 2.5.1.48 | - | -
rxn03379: Selenocystathionine L-homocysteine-lyase (deaminating) | H2O + Selenocystathionine => NH3 + Pyruvate + Selenohomocysteine | cytosol | 4.4.1.8 | - | -
rxn06820: O-Phosphorylhomoserine succinate-lyase (adding cysteine) | Selenocysteine + O-Phosphorylhomoserine <=> Phosphate + H+ + Selenocystathionine | cytosol | 2.5.1.48 | - | -
rxn09244: selenocysteine synthase | 2 H+ + Selenophosphate + L-Seryl-tRNA(Sec) <=> Phosphate + L-Selenocysteinyl-tRNA(Sec) | cytosol | 2.9.1.1 | - | -
rxn11571: Hydrogen selenide:NADP+ oxidoreductase | 3 NADPH + 3 H+ + Selenite => 3 H2O + 3 NADP + Selenide | cytosol | 1.8.1.- | - | -